Organism: Medicago truncatula
Source: MapMan bin assignment (PLAZA 5.0)

Genes assigned to this bin (2):
- Medtr5g014710
- Medtr4g092690

MapMan bin: Lipid metabolism > lipid degradation > fatty acid degradation > glyoxylate cycle > peroxisomal NAD-dependent malate dehydrogenase
Identifier: 5.7.3.6.5
Parent bin: Lipid metabolism > lipid degradation > fatty acid degradation > glyoxylate cycle
